MapMan bin: Phytohormone action > signalling peptides > NCRP (non-cysteine-rich-peptide) category > phytosulfokine activity > pythosulfokine peptide receptor (PSKR)
Species: Medicago truncatula
Database: MapMan bin assignment (PLAZA 5.0)
Identifier: 11.10.1.2.2
Parent bin: Phytohormone action > signalling peptides > NCRP (non-cysteine-rich-peptide) category > phytosulfokine activity

Genes assigned to this bin (1):
- Medtr2g078810
